Organism: Trochodendron aralioides
Source: MapMan bin assignment (PLAZA 5.0)

Genes assigned to this bin (1):
- TAR625G0105

MapMan bin: Protein modification > cysteine disulfide formation > mitochondrion > sulfhydryl oxidase (ERV1)
Identifier: 18.12.3.1
Parent bin: Protein modification > cysteine disulfide formation > mitochondrion
